Membrane Metabolism in Roseovarius tolerans DSM 11457
Subsystem of EMBL GEMs Roseovarius tolerans DSM 11457, a genome-scale metabolic model of Roseovarius tolerans DSM 11457. It holds 10 reactions and 1 gene.
The model file names no subsystems; reactions are grouped by the subsystem or pathway that their identifiers have in BiGG, VMH, KEGG or MetaCyc, so a group may be only a fragment of its pathway.

- 3 H+ + (S)-Methylmalonyl-CoA + 2 NADPH + Arachidic acid -> CO2 + CoA + H2O + 2 NADP+ + Methyl behenic acid in the cytosol. FASm220, encoded by WP_074787326.1.
- 3 H+ + (S)-Methylmalonyl-CoA + 2 NADPH + Methyl behenic acid -> CO2 + CoA + H2O + 2 NADP+ + Dimethyl lignoceric acid in the cytosol. FASm240, encoded by WP_074787326.1.
- 3 H+ + (S)-Methylmalonyl-CoA + 2 NADPH + Dimethyl lignoceric acid -> CO2 + CoA + H2O + 2 NADP+ + Tri-methyl hexacosanoate in the cytosol. FASm260, encoded by WP_074787326.1.
- 3 H+ + (S)-Methylmalonyl-CoA + 2 NADPH + Tri-methyl hexacosanoate -> CO2 + CoA + H2O + 2 NADP+ + Tetra-methyl octacosanoate in the cytosol. FASm280, encoded by WP_074787326.1.
- 2 H+ + 2 Tetra-methyl octacosanoate + Phthiocerol A -> 2 H2O + Phthiocerol dimycocerosate A (Mtb) in the cytosol. PDIMAS, no gene assigned.
- Acyl carrier protein + Arachidyl coenzyme A <-> CoA + Eicosanoyl-ACP (n-C20:0) in the cytosol. ARACHTA, no gene assigned.
- 14 H+ + 2 Malonyl-CoA + 2 (S)-Methylmalonyl-CoA + 10 NADPH + Eicosanoyl-ACP (n-C20:0) -> 2 CO2 + 4 CoA + 5 H2O + 10 NADP+ + Phthiocerol precursor bound ACP in the cytosol. PREPTHS, no gene assigned.
- H2O + Phthiocerol precursor bound ACP -> Acyl carrier protein + H+ + Phthiocerol precursor in the cytosol. PREPHACPH, no gene assigned.
- H+ + Phthiocerol precursor -> CO2 + Phthiodolone in the cytosol. PHTHDLS, no gene assigned.
- S-Adenosyl-L-methionine + NADPH + Phthiodolone -> S-Adenosyl-L-homocysteine + NADP+ + Phthiocerol A in the cytosol. PHTHS, no gene assigned.